Organism: Tripterygium wilfordii
Source: MapMan bin assignment (PLAZA 5.0)

Genes assigned to this bin (1):
- TWI38G2119

MapMan bin: Protein biosynthesis > ribosome biogenesis > rRNA biosynthesis > ITS1 rRNA removal > assembly factor (BRX1)
Identifier: 17.1.1.8.1
Parent bin: Protein biosynthesis > ribosome biogenesis > rRNA biosynthesis > ITS1 rRNA removal
